Peptidoglycan biosynthesis in Pseudofrankia asymbiotica

Class: Cell wall biogenesis. Proteins placed by automatic annotation (unreviewed entries).

Member: D-alanine--D-alanine ligase (EC 6.3.2.4). Genes: vanB (BL253_23250, A0A1V2I8B7), ddl (BL253_10045, A0A1V2IDD5)
  2 D-alanine + ATP = D-alanyl-D-alanine + ADP + phosphate + H(+) [RHEA:11224]
Member: UDP-N-acetylmuramoyl-L-alanine--D-glutamate ligase (EC 6.3.2.9). Genes: murD (BL253_21025, A0A1V2I7T3)
  UDP-N-acetyl-alpha-D-muramoyl-L-alanine + D-glutamate + ATP = UDP-N-acetyl-alpha-D-muramoyl-L-alanyl-D-glutamate + ADP + phosphate + H(+) [RHEA:16429]
Member: UDP-N-acetylglucosamine 1-carboxyvinyltransferase (EC 2.5.1.7). Genes: murA (BL253_20135, A0A1V2I8E8), murA (BL253_10040, A0A1V2IDN9)
  phosphoenolpyruvate + UDP-N-acetyl-alpha-D-glucosamine = UDP-N-acetyl-3-O-(1-carboxyvinyl)-alpha-D-glucosamine + phosphate [RHEA:18681]
Member: UDP-N-acetylmuramate--L-alanine ligase (EC 6.3.2.8). Genes: murC (BL253_13410, A0A1V2IBF3)
  UDP-N-acetyl-alpha-D-muramate + L-alanine + ATP = UDP-N-acetyl-alpha-D-muramoyl-L-alanine + ADP + phosphate + H(+) [RHEA:23372]
Member: UDP-N-acetylmuramoyl-L-alanyl-D-glutamate--2,6-diaminopimelate ligase (EC 6.3.2.13). Genes: murE (BL253_13440, A0A1V2IBT7)
  UDP-N-acetyl-alpha-D-muramoyl-L-alanyl-D-glutamate + meso-2,6-diaminopimelate + ATP = UDP-N-acetyl-alpha-D-muramoyl-L-alanyl-gamma-D-glutamyl-meso-2,6-diaminopimelate + ADP + phosphate + H(+) [RHEA:23676]
Member: UDP-N-acetylmuramoyl-tripeptide--D-alanyl-D-alanine ligase (EC 6.3.2.10). Genes: murF (BL253_23260, A0A1V2I653), murF (BL253_13435, A0A1V2IC72)
  D-alanyl-D-alanine + UDP-N-acetyl-alpha-D-muramoyl-L-alanyl-gamma-D-glutamyl-meso-2,6-diaminopimelate + ATP = UDP-N-acetyl-alpha-D-muramoyl-L-alanyl-gamma-D-glutamyl-meso-2,6-diaminopimeloyl-D-alanyl-D-alanine + ADP + phosphate + H(+) [RHEA:28374]
Member: phospho-N-acetylmuramoyl-pentapeptide-transferase (EC 2.7.8.13). Genes: mraY (BL253_13430, A0A1V2IB98)
  UDP-N-acetyl-alpha-D-muramoyl-L-alanyl-gamma-D-glutamyl-meso-2,6-diaminopimeloyl-D-alanyl-D-alanine + di-trans,octa-cis-undecaprenyl phosphate = di-trans,octa-cis-undecaprenyl diphospho-N-acetyl-alpha-D-muramoyl-L-alanyl-D-glutamyl-meso-2,6-diaminopimeloyl-D-alanyl-D-alanine + UMP [RHEA:28386]
Member: undecaprenyldiphospho-muramoylpentapeptide beta-N-acetylglucosaminyltransferase (EC 2.4.1.227). Genes: murG (BL253_23240, A0A1V2I732), murG (BL253_13415, A0A1V2IBN3)
  di-trans,octa-cis-undecaprenyl diphospho-N-acetyl-alpha-D-muramoyl-L-alanyl-D-glutamyl-meso-2,6-diaminopimeloyl-D-alanyl-D-alanine + UDP-N-acetyl-alpha-D-glucosamine = di-trans,octa-cis-undecaprenyl diphospho-[N-acetyl-alpha-D-glucosaminyl-(1->4)]-N-acetyl-alpha-D-muramoyl-L-alanyl-D-glutamyl-meso-2,6-diaminopimeloyl-D-alanyl-D-alanine + UDP + H(+) [RHEA:31227]
Member: lipid II isoglutaminyl synthase (glutamine-hydrolyzing) (EC 6.3.5.13); glutaminase (EC 3.5.1.2). Genes: gatD (BL253_36750, A0A1V2HZQ3)
  beta-D-GlcNAc-(1->4)-Mur2Ac(oyl-L-Ala-gamma-D-Glu-L-Lys-D-Ala-D-Ala)-di-trans,octa-cis-undecaprenyl diphosphate + L-glutamine + ATP + H2O = beta-D-GlcNAc-(1->4)-Mur2Ac(oyl-L-Ala-D-isoglutaminyl-L-Lys-D-Ala-D-Ala)-di-trans,octa-cis-undecaprenyl diphosphate + L-glutamate + ADP + phosphate + H(+) [RHEA:57928]
  L-glutamine + H2O = L-glutamate + NH4(+) [RHEA:15889]
Member: lipid II isoglutaminyl synthase (glutamine-hydrolyzing) (EC 6.3.5.13). Genes: murT (BL253_36745, A0A1V2HZ84)
  beta-D-GlcNAc-(1->4)-Mur2Ac(oyl-L-Ala-gamma-D-Glu-L-Lys-D-Ala-D-Ala)-di-trans,octa-cis-undecaprenyl diphosphate + L-glutamine + ATP + H2O = beta-D-GlcNAc-(1->4)-Mur2Ac(oyl-L-Ala-D-isoglutaminyl-L-Lys-D-Ala-D-Ala)-di-trans,octa-cis-undecaprenyl diphosphate + L-glutamate + ADP + phosphate + H(+) [RHEA:57928]
  beta-D-GlcNAc-(1->4)-Mur2Ac(oyl-L-Ala-gamma-D-O-P-Glu-L-Lys-D-Ala-D-Ala)-di-trans,octa-cis-undecaprenyl diphosphate + NH4(+) = beta-D-GlcNAc-(1->4)-Mur2Ac(oyl-L-Ala-D-isoglutaminyl-L-Lys-D-Ala-D-Ala)-di-trans,octa-cis-undecaprenyl diphosphate + phosphate + H(+) [RHEA:57932]
  beta-D-GlcNAc-(1->4)-Mur2Ac(oyl-L-Ala-gamma-D-Glu-L-Lys-D-Ala-D-Ala)-di-trans,octa-cis-undecaprenyl diphosphate + ATP = beta-D-GlcNAc-(1->4)-Mur2Ac(oyl-L-Ala-gamma-D-O-P-Glu-L-Lys-D-Ala-D-Ala)-di-trans,octa-cis-undecaprenyl diphosphate + ADP [RHEA:59488]
Member: UDP-N-acetyl-alpha-D-muramoyl-L-alanyl-L-glutamate epimerase (EC 5.1.1.23). Genes: murL (BL253_21020, A0A1V2I853)
  UDP-N-acetyl-alpha-D-muramoyl-L-alanyl-L-glutamate + ATP + H2O = UDP-N-acetyl-alpha-D-muramoyl-L-alanyl-D-glutamate + AMP + diphosphate + H(+) [RHEA:58812]
Other members. Genes: BL253_36140 (A0A1V2I0C1), BL253_24040 (A0A1V2I870), BL253_10930 (A0A1V2ID53), BL253_07180 (A0A1V2IFQ2)
